Organism: Furfurilactobacillus rossiae L1, genome GCF_013394005.1 (Bacilli); 23 of 26 orthologous groups of one pathway present.

- AlaS, Alanyl-tRNA synthetase (COG0013; EC 6.1.1.7): LROSL1_RS09195 (WP_178914955.1, 881 aa)
- AsnS, Aspartyl/asparaginyl-tRNA synthetase (COG0017; EC 6.1.1.22): LROSL1_RS06505 (WP_017261824.1, 431 aa)
- ArgS, Arginyl-tRNA synthetase (COG0018; EC 6.1.1.19): LROSL1_RS05420 (WP_017261664.1, 563 aa), LROSL1_RS07980 (WP_017262962.1, 562 aa)
- AspS, Aspartyl-tRNA synthetase (COG0173; EC 6.1.1.12): LROSL1_RS07180 (WP_178914194.1, 591 aa)
- CysS, Cysteinyl-tRNA synthetase (COG0215; EC 6.1.1.16): LROSL1_RS10425 (WP_178914513.1, 471 aa)
- GatA, Asp-tRNAAsn/Glu-tRNAGln amidotransferase A subunit or related amidase (COG0154; EC 6.3.5.7): LROSL1_RS04535 (WP_178913872.1, 489 aa), LROSL1_RS11320 (WP_178914631.1, 487 aa)
- GatB, Asp-tRNAAsn/Glu-tRNAGln amidotransferase B subunit (COG0064): LROSL1_RS04540 (WP_161001087.1, 475 aa)
- GatC, Asp-tRNAAsn/Glu-tRNAGln amidotransferase C subunit (COG0721): LROSL1_RS04530 (WP_161001085.1, 103 aa)
- GlyS, Glycyl-tRNA synthetase beta subunit (COG0751; EC 6.1.1.14): LROSL1_RS07110 (WP_178914187.1, 696 aa)
- GlyQ, Glycyl-tRNA synthetase alpha subunit (COG0752; EC 6.1.1.14): LROSL1_RS07115 (WP_178914188.1, 328 aa)
- HisS, Histidyl-tRNA synthetase (COG0124; EC 6.1.1.21): LROSL1_RS07185 (WP_178914195.1, 430 aa), LROSL1_RS07770 (WP_178914259.1, 428 aa)
- IleS, Isoleucyl-tRNA synthetase (COG0060; EC 6.1.1.5): LROSL1_RS08690 (WP_178914369.1, 929 aa)
- LeuS, Leucyl-tRNA synthetase (COG0495; EC 6.1.1.4): LROSL1_RS05175 (WP_017261618.1, 806 aa)
- LysU, Lysyl-tRNA synthetase (class II) (COG1190; EC 6.1.1.6): LROSL1_RS03830 (WP_017260479.1, 502 aa)
- MetG, Methionyl-tRNA synthetase (COG0143; EC 6.1.1.10): LROSL1_RS03590 (WP_026017014.1, 679 aa)
- PheS, Phenylalanyl-tRNA synthetase alpha subunit (COG0016; EC 6.1.1.20): LROSL1_RS05760 (WP_017261732.1, 348 aa)
- PheT, Phenylalanyl-tRNA synthetase beta subunit (COG0072; EC 6.1.1.20): LROSL1_RS05765 (WP_178914010.1, 803 aa)
- ProS, Prolyl-tRNA synthetase (COG0442; EC 6.1.1.15): LROSL1_RS07310 (WP_017261984.1, 569 aa)
- SerS, Seryl-tRNA synthetase (COG0172; EC 6.1.1.11): LROSL1_RS04100 (WP_178913838.1, 433 aa)
- TrpS, Tryptophanyl-tRNA synthetase (COG0180; EC 6.1.1.2): LROSL1_RS03555 (WP_017260535.1, 344 aa)
- TyrS, Tyrosyl-tRNA synthetase (COG0162; EC 6.1.1.1): LROSL1_RS01620 (WP_178913507.1, 418 aa), LROSL1_RS03510 (WP_178913783.1, 417 aa)
- ThrS, Threonyl-tRNA synthetase (COG0441; EC 6.1.1.3): LROSL1_RS05570 (WP_017261692.1, 649 aa)
- ValS, Valyl-tRNA synthetase (COG0525; EC 6.1.1.9): LROSL1_RS09340 (WP_178914421.1, 886 aa)
Not found in this genome: GRS1 (COG0423), LysS (COG1384), SepRS (COG2024)

Pathway or system: Aminoacyl-tRNA synthetases.
